Organism: Beta vulgaris subsp. vulgaris
Source: MapMan bin assignment (MapMan store resource 534)

Genes assigned to this bin (3):
- bv2_035750_rnkc
- bv4_084180_ycnc
- bv7_179370_sakd

MapMan bin: Chromatin organisation > DNA methylation > cytosine methylation reader activities > methylation reader (MBD1-4/12)
Identifier: 12.5.4.1
Parent bin: Chromatin organisation > DNA methylation > cytosine methylation reader activities
